Organism: Erigeron canadensis
Source: MapMan bin assignment (PLAZA 5.0)

Genes assigned to this bin (2):
- ECA234G1503
- ECA238G1291

MapMan bin: Protein modification > glycosylation > N-linked glycosylation > oligosaccharyl transferase (OST) complex > component STT3
Identifier: 18.1.1.5.7
Parent bin: Protein modification > glycosylation > N-linked glycosylation > oligosaccharyl transferase (OST) complex
